L-methionine degradation I (to L-homocysteine)

Organism: Arabidopsis lyrata
Source: AlyrataCyc enzyme list, placed on PMN pathways by enzyme name (computationally predicted pathway/genome database)

Steps:
1. ATP + L-methionine + H2O => S-adenosyl-L-methionine + phosphate + diphosphate (EC 2.5.1.6; S-ADENMETSYN-RXN)
   enzyme: methionine adenosyltransferase, encoded by AL3G30460, AL4G33090, AL1G11840, AL6G51460
2. S-adenosyl-L-methionine + a demethylated methyl acceptor => S-adenosyl-L-homocysteine + a methylated methyl acceptor + H+ (EC 2.1.1; RXN-7605)
   no enzyme is linked to this step in the database
3. S-adenosyl-L-homocysteine + H2O => L-homocysteine + adenosine (EC 3.3.1.1; ADENOSYLHOMOCYSTEINASE-RXN)
   enzyme: adenosylhomocysteinase, encoded by AL7G42570, AL3G38710

Genes (6): AL3G30460, AL4G33090, AL1G11840, AL6G51460, AL7G42570, AL3G38710

Identifier: METHIONINE-DEG1-PWY
Pathway class: L-methionine Degradation
Evidence in the reference record: computational

Summary (from the reference record of this pathway):
In the degradation pathway shown here, L-methionine is first metabolized toS-adenosyl-L-methionine (SAM), a compound that mediates most biological methylations. In the second reaction, the S-methyl group is transferred to other acceptors in a transmethylation step. The product, S-adenosyl-L-homocysteine, is then hydrolyzed to L-homocysteine and adenosine. L-homocysteine is a branch point. In rats and humans approximately half of the homocysteine formed is remethylated back to methionine via two salvage pathways, one involving methionine synthase (EC 2.1.1.13), and the other involving betaine-homocysteine S-methyltransferase (EC 2.1.1.5) (see methionine salvage II (mammalia)). The remainder of the homocysteine is degraded further. The first step is the condensation with serine to form L-cystathionine. cystathionine γ-lyase catalyzes cleavage of the C-γ-S bond of L-cystathionine, yielding L-cysteine, 2-oxobutanoate and ammonia in a transsulfuration reaction (see cysteine biosynthesis/homocysteine degradation) [PMID 3309559, 15539209].
